# Butanoate metabolism - Flavobacterium azooxidireducens
KEGG pathway faz00650
Organism: Flavobacterium azooxidireducens (Prokaryotes > Bacteria > Bacteroidota > Flavobacterium)
The steps and any description are KEGG's general ones. This genome's genes are matched to them by orthology.
Class: Metabolism > Carbohydrate metabolism

Reactions:
- Acetyl-CoA <=> Acetoacetyl-CoA. 2 Acetyl-CoA <=> CoA + Acetoacetyl-CoA (R00238, EC 2.3.1.9). Catalysed by acetyl-CoA C-acetyltransferase: M0M57_14280.
- (S)-3-Hydroxy-3-methylglutaryl-CoA => Acetoacetate + Acetyl-CoA. (S)-3-Hydroxy-3-methylglutaryl-CoA <=> Acetyl-CoA + Acetoacetate (R01360, EC 4.1.3.4). Catalysed by hydroxymethylglutaryl-CoA lyase: M0M57_12550.
- Acetoacetate <=> Acetoacetyl-CoA. Succinyl-CoA + Acetoacetate <=> Succinate + Acetoacetyl-CoA (R00410, EC 2.8.3.5). Catalysed by 3-oxoacid CoA-transferase subunit A: M0M57_07375; 3-oxoacid CoA-transferase subunit B: M0M57_07370.
- Succinate <=> Fumarate. Quinone + Succinate <=> Hydroquinone + Fumarate (R02164, EC 1.3.5.1). Catalysed by succinate dehydrogenase flavoprotein subunit: M0M57_05570; succinate dehydrogenase iron-sulfur subunit: M0M57_05565.
- Crotonoyl-CoA <=> (S)-3-Hydroxybutanoyl-CoA. (S)-3-Hydroxybutanoyl-CoA <=> Crotonoyl-CoA + H2O (R03026, EC 4.2.1.150). Catalysed by short-chain-enoyl-CoA hydratase: M0M57_05795.
- (S)-3-Hydroxybutanoyl-CoA <=> Acetoacetyl-CoA. (S)-3-Hydroxybutanoyl-CoA + NAD+ <=> Acetoacetyl-CoA + NADH + H+ (R01975, EC 1.1.1.35). Catalysed by 3-hydroxyacyl-CoA dehydrogenase: M0M57_12605.
- (S)-3-Hydroxybutanoyl-CoA <=> Acetoacetyl-CoA. (S)-3-Hydroxybutanoyl-CoA + NADP+ <=> Acetoacetyl-CoA + NADPH + H+ (R01976, EC 1.1.1.157). Catalysed by 3-hydroxybutyryl-CoA dehydrogenase: M0M57_00615, M0M57_02630.
- Maleic acid <=> Fumarate (R01087, EC 5.2.1.1). Catalysed by maleate isomerase: M0M57_13520.
- Glutaconyl-1-CoA => Crotonoyl-CoA. Glutaconyl-1-CoA <=> Crotonoyl-CoA + CO2 (R03028, EC 1.3.8.6, 7.2.4.5). Catalysed by carboxybiotin decarboxylase: M0M57_13420; glutaconyl-CoA/methylmalonyl-CoA decarboxylase subunit gamma: M0M57_13415.
